Transport, Outer Membrane Porin in Thermomonas fusca DSM 15424
Subsystem of EMBL GEMs Thermomonas fusca DSM 15424, a genome-scale metabolic model of Thermomonas fusca DSM 15424. It holds 60 reactions and 3 genes.
The model file names no subsystems; reactions are grouped by the subsystem or pathway that their identifiers have in BiGG, VMH, KEGG or MetaCyc, so a group may be only a fragment of its pathway.

1. LalaDgluMdap (tripeptide) transport via diffusion (extracellular to periplasm)
   L-alanine-D-glutamate-meso-2,6-diaminoheptanedioate [extracellular space] <=> L-alanine-D-glutamate-meso-2,6-diaminoheptanedioate [periplasm]

2. LalaDgluMdapDala (pentapeptide) transport via diffusion (extracellular to periplasm)
   L-alanine-D-glutamate-meso-2,6-diaminoheptanedioate-D-alanine [extracellular space] <=> L-alanine-D-glutamate-meso-2,6-diaminoheptanedioate-D-alanine [periplasm]

3. Acetate transport via diffusion (extracellular to periplasm)
   Acetate [extracellular space] <=> Acetate [periplasm]
   Genes: WP_028838153.1 or WP_083960935.1

4. D-alanyl-D-alanine (DalaDala) transport via diffusion (extracellular to periplasm)
   D-Alanyl-D-alanine [extracellular space] <=> D-Alanyl-D-alanine [periplasm]

5. GlcNAc-anhMurNAc transport via diffusion (extracellular to periplasm)
   N-Acetyl-D-glucosamine(anhydrous)N-Acetylmuramic acid [extracellular space] <=> N-Acetyl-D-glucosamine(anhydrous)N-Acetylmuramic acid [periplasm]

6. Arsenite transport via diffusion (extracellular to periplasm)
   Arsenite [extracellular space] <=> Arsenite [periplasm]

7. L-aspartate transport via diffusion (extracellular to periplasm)
   L-Aspartate [extracellular space] <=> L-Aspartate [periplasm]

8. Butyrate transport via diffusion (extracellular to periplasm)
   Butyrate (n-C4:0) [extracellular space] <=> Butyrate (n-C4:0) [periplasm]
   Genes: WP_028838153.1 or WP_083960935.1

9. Calcium (Ca+2) transport via diffusion (extracellular to periplasm), EC 3.6.3.8
   Calcium [extracellular space] <=> Calcium [periplasm]
   Genes: WP_028838153.1 or WP_083960935.1

10. Cadmium (Cd+2) transport via diffusion (extracellular to periplasm)
   Cadmium [extracellular space] <=> Cadmium [periplasm]
   Genes: WP_028838153.1 or WP_083960935.1

11. Chloride (Cl-1) transport via diffusion (extracellular to periplasm)
   Chloride [extracellular space] <=> Chloride [periplasm]
   Genes: WP_028838153.1 or WP_083960935.1

12. CO2 transport via diffusion (extracellular to periplasm)
   CO2 [extracellular space] <=> CO2 [periplasm]
   Genes: WP_028838153.1 or WP_083960935.1

13. Cobalt (Co+2) transport via diffusion (extracellular to periplasm)
   Co2+ [extracellular space] <=> Co2+ [periplasm]
   Genes: WP_028838153.1 or WP_083960935.1

14. Copper (Cu+2) transport via diffusion (extracellular to periplasm)
   Cu2+ [extracellular space] <=> Cu2+ [periplasm]
   Genes: WP_028838153.1 or WP_083960935.1

15. Copper (Cu+1) transport via diffusion (extracellular to periplasm)
   Cu+ [extracellular space] <=> Cu+ [periplasm]
   Genes: WP_028838153.1 or WP_083960935.1

16. L-cysteine transport via diffusion (extracellular to periplasm)
   L-Cysteine [extracellular space] <=> L-Cysteine [periplasm]

17. Decanoate transport via diffusion (extracellular to periplasm)
   Decanoate (n-C10:0) [extracellular space] <=> Decanoate (n-C10:0) [periplasm]

18. Deoxyguanosine transport via diffusion (extracellular to periplasm)
   Deoxyguanosine [extracellular space] <=> Deoxyguanosine [periplasm]

19. Deoxyinosine transport via diffusion (extracellular to periplasm)
   Deoxyinosine [extracellular space] <=> Deoxyinosine [periplasm]

20. Ethanol transport via diffusion (extracellular to periplasm)
   Ethanol [extracellular space] <=> Ethanol [periplasm]
   Genes: WP_028838153.1 or WP_083960935.1

21. Iron (II) transport via diffusion (extracellular to periplasm)
   Fe2+ [extracellular space] <=> Fe2+ [periplasm]
   Genes: WP_028838153.1 or WP_083960935.1

22. Iron (III) transport via diffusion (extracellular to periplasm)
   Fe3+ [extracellular space] <=> Fe3+ [periplasm]
   Genes: WP_028838153.1 or WP_083960935.1

23. Formate transport via diffusion (extracellular to periplasm)
   Formate [extracellular space] <=> Formate [periplasm]
   Genes: WP_028838153.1 or WP_083960935.1

24. Fumarate transport via diffusion (extracellular to periplasm)
   Fumarate [extracellular space] <=> Fumarate [periplasm]

25. Glycero-3-phosphoethanolamine transport via diffusion (extracellular to periplasm)
   Sn-Glycero-3-phosphoethanolamine [extracellular space] <=> Sn-Glycero-3-phosphoethanolamine [periplasm]

26. D-gluconate transport via diffusion (extracellular to periplasm)
   D-Gluconate [extracellular space] <=> D-Gluconate [periplasm]

27. Glucose transport via diffusion (extracellular to periplasm)
   D-Glucose [extracellular space] <=> D-Glucose [periplasm]

28. D-glucuronat transport via diffusion (extracellular to periplasm)
   D-Glucuronate [extracellular space] <=> D-Glucuronate [periplasm]
   Genes: WP_028838153.1 or WP_083960935.1

29. Glycerol-3-phosphate transport via diffusion (extracellular to periplasm)
   Glycerol 3-phosphate [extracellular space] <=> Glycerol 3-phosphate [periplasm]

30. Glycerol transport via diffusion (extracellular to periplasm)
   Glycerol [extracellular space] <=> Glycerol [periplasm]
   Genes: WP_028838153.1 or WP_083960935.1

31. Guanosine transport via diffusion (extracellular to periplasm)
   Guanosine [extracellular space] <=> Guanosine [periplasm]

32. H2O transport via diffusion (extracellular to periplasm)
   H2O [extracellular space] <=> H2O [periplasm]
   Genes: WP_028838153.1 or WP_051246656.1 or WP_083960935.1 (can also be spontaneous)

33. H2s transport via diffusion (extracellular to periplasm)
   Hydrogen sulfide [extracellular space] <=> Hydrogen sulfide [periplasm]

34. Hydrogen transport via diffusion (extracellular to periplasm)
   H2 [extracellular space] <=> H2 [periplasm]
   Genes: WP_028838153.1 or WP_083960935.1

35. Proton transport via diffusion (extracellular to periplasm)
   H+ [extracellular space] <=> H+ [periplasm]
   Genes: WP_028838153.1 or WP_083960935.1

36. Hypoxanthine transport via diffusion (extracellular to periplasm)
   Hypoxanthine [extracellular space] <=> Hypoxanthine [periplasm]
   Genes: WP_028838153.1 or WP_083960935.1

37. L-isoleucine transport via diffusion (extracellular to periplasm)
   L-Isoleucine [extracellular space] <=> L-Isoleucine [periplasm]
   Genes: WP_028838153.1 or WP_083960935.1

38. Indole transport via diffusion (extracellular to periplasm)
   Indole [extracellular space] <=> Indole [periplasm]

39. Potassium transport via diffusion (extracellular to periplasm)
   Potassium [extracellular space] <=> Potassium [periplasm]
   Genes: WP_028838153.1 or WP_083960935.1

40. L-leucine transport via diffusion (extracellular to periplasm)
   L-Leucine [extracellular space] <=> L-Leucine [periplasm]
   Genes: WP_028838153.1 or WP_083960935.1

41. Methanol transport via diffusion (extracellular to periplasm)
   Methanol [extracellular space] <=> Methanol [periplasm]
   Genes: WP_028838153.1 or WP_083960935.1

42. Magnesium (Mg+2) transport via diffusion (extracellular to periplasm)
   Magnesium [extracellular space] <=> Magnesium [periplasm]
   Genes: WP_028838153.1 or WP_083960935.1

43. Manganese (Mn+2) transport via diffusion (extracellular to periplasm)
   Mn2+ [extracellular space] <=> Mn2+ [periplasm]
   Genes: WP_028838153.1 or WP_083960935.1

44. Nitrious oxide transport via diffusion (extracellular to periplasm)
   Nitrous oxide [extracellular space] <=> Nitrous oxide [periplasm]

45. Sodium transport via diffusion (extracellular to periplasm)
   Sodium [extracellular space] <=> Sodium [periplasm]
   Genes: WP_028838153.1 or WP_083960935.1

46. Ammonia transport via diffusion (extracellular to periplasm)
   Ammonium [extracellular space] <=> Ammonium [periplasm]
   Genes: WP_028838153.1 or WP_083960935.1 (can also be spontaneous)

47. Nickel transport via diffusion (extracellular to periplasm)
   Nickel [extracellular space] <=> Nickel [periplasm]
   Genes: WP_028838153.1 or WP_083960935.1

48. Nitrite transport via diffusion (extracellular to periplasm)
   Nitrite [extracellular space] <=> Nitrite [periplasm]
   Genes: WP_028838153.1 or WP_083960935.1

49. Nitrate transport via diffusion (extracellular to periplasm)
   Nitrate [extracellular space] <=> Nitrate [periplasm]
   Genes: WP_028838153.1 or WP_083960935.1

50. Octanoate transport via diffusion (extracellular to periplasm)
   Octanoate (n-C8:0) [extracellular space] <=> Octanoate (n-C8:0) [periplasm]

51. Phosphate transport via diffusion (extracellular to periplasm)
   Phosphate [extracellular space] <=> Phosphate [periplasm]
   Genes: WP_028838153.1 or WP_083960935.1

52. Propionate transport via diffusion
   Propionate (n-C3:0) [extracellular space] <=> Propionate (n-C3:0) [periplasm]
   Genes: WP_028838153.1 or WP_083960935.1

53. L-proline transport via diffusion (extracellular to periplasm)
   L-Proline [extracellular space] <=> L-Proline [periplasm]

54. Pyruvate transport via diffusion (extracellular to periplasm)
   Pyruvate [extracellular space] <=> Pyruvate [periplasm]
   Genes: WP_028838153.1 or WP_083960935.1

55. Ribose transport via diffusion (extracellular to periplasm)
   D-Ribose [extracellular space] <=> D-Ribose [periplasm]

56. Sulfate transport via diffusion (extracellular to periplasm)
   Sulfate [extracellular space] <=> Sulfate [periplasm]
   Genes: WP_028838153.1 or WP_083960935.1

57. D-tartrate transport via diffusion (extracellular to periplasm)
   D-tartrate [extracellular space] <=> D-tartrate [periplasm]

58. Tetrathionate transport via diffusion extracellular to periplasm
   Tetrathionate [extracellular space] <=> Tetrathionate [periplasm]

59. Thiosulfate transport via diffusion (extracellular to periplasm)
   Thiosulfate [extracellular space] <=> Thiosulfate [periplasm]
   Genes: WP_028838153.1 or WP_083960935.1

60. Zinc (Zn+2) transport via diffusion (extracellular to periplasm)
   Zinc [extracellular space] <=> Zinc [periplasm]
   Genes: WP_028838153.1 or WP_083960935.1